A KEGG organism pathway
Organism: Nitrospina watsonii (Prokaryotes > Bacteria > Nitrospinota > Nitrospina)
Projected from a reference pathway through KEGG orthologs, so not all of it need apply to this organism.

Reaction sequence 1:
1. L-Aspartate => 4-Phospho-L-aspartate. ATP + L-Aspartate <=> ADP + 4-Phospho-L-aspartate (R00480, EC 2.7.2.4). Catalysed by aspartate kinase: NSPWAT_0319.
2. 4-Phospho-L-aspartate => L-Aspartate 4-semialdehyde. L-Aspartate 4-semialdehyde + Orthophosphate + NADP+ <=> 4-Phospho-L-aspartate + NADPH + H+ (R02291, EC 1.2.1.11). Catalysed by aspartate-semialdehyde dehydrogenase: asd (NSPWAT_1350).
3. L-Aspartate 4-semialdehyde => (2S,4S)-4-Hydroxy-2,3,4,5-tetrahydrodipicolinate. L-Aspartate 4-semialdehyde + Pyruvate <=> (2S,4S)-4-Hydroxy-2,3,4,5-tetrahydrodipicolinate + H2O (R10147, EC 4.3.3.7). Catalysed by 4-hydroxy-tetrahydrodipicolinate synthase: dapA (NSPWAT_2442).
4. (2S,4S)-4-Hydroxy-2,3,4,5-tetrahydrodipicolinate => 2,3,4,5-Tetrahydrodipicolinate. 2,3,4,5-Tetrahydrodipicolinate + NAD+ + H2O <=> (2S,4S)-4-Hydroxy-2,3,4,5-tetrahydrodipicolinate + NADH + H+ (R04198, EC 1.17.1.8). Catalysed by 4-hydroxy-tetrahydrodipicolinate reductase: dapB (NSPWAT_2441). Alternatively: 2,3,4,5-Tetrahydrodipicolinate + NADP+ + H2O <=> (2S,4S)-4-Hydroxy-2,3,4,5-tetrahydrodipicolinate + NADPH + H+ (R04199, EC 1.17.1.8). Catalysed by 4-hydroxy-tetrahydrodipicolinate reductase: dapB.
5. 2,3,4,5-Tetrahydrodipicolinate <=> LL-2,6-Diaminoheptanedioate. LL-2,6-Diaminoheptanedioate + 2-Oxoglutarate <=> 2,3,4,5-Tetrahydrodipicolinate + L-Glutamate + H2O (R07613, EC 2.6.1.83). Catalysed by LL-diaminopimelate aminotransferase: dapL (NSPWAT_1728).
6. LL-2,6-Diaminoheptanedioate <=> meso-2,6-Diaminoheptanedioate (R02735, EC 5.1.1.7). Catalysed by diaminopimelate epimerase: dapF (NSPWAT_2443).
7. meso-2,6-Diaminoheptanedioate => L-Lysine. meso-2,6-Diaminoheptanedioate <=> L-Lysine + CO2 (R00451, EC 4.1.1.20). Catalysed by diaminopimelate decarboxylase: lysA (NSPWAT_1946).

Further reactions:
  N-Succinyl-2-L-amino-6-oxoheptanedioate <=> N-Succinyl-LL-2,6-diaminoheptanedioate. N-Succinyl-LL-2,6-diaminoheptanedioate + 2-Oxoglutarate <=> N-Succinyl-2-L-amino-6-oxoheptanedioate + L-Glutamate (R04475, EC 2.6.1.17). Catalysed by acetylornithine/N-succinyldiaminopimelate aminotransferase: argD (NSPWAT_0991).
  meso-2,6-Diaminoheptanedioate => UDP-N-acetylmuramoyl-L-alanyl-gamma-D-glutamyl-meso-2,6-diaminopimelate. ATP + UDP-N-acetylmuramoyl-L-alanyl-D-glutamate + meso-2,6-Diaminoheptanedioate <=> ADP + Orthophosphate + UDP-N-acetylmuramoyl-L-alanyl-gamma-D-glutamyl-meso-2,6-diaminopimelate (R02788, EC 6.3.2.13). Catalysed by UDP-N-acetylmuramoyl-L-alanyl-D-glutamate--2,6-diaminopimelate ligase: murE (NSPWAT_0841).
  UDP-N-acetylmuramoyl-L-alanyl-gamma-D-glutamyl-meso-2,6-diaminopimelate => UDP-N-acetylmuramoyl-L-alanyl-D-glutamyl-6-carboxy-L-lysyl-D-alanyl-D-alanine. ATP + UDP-N-acetylmuramoyl-L-alanyl-gamma-D-glutamyl-meso-2,6-diaminopimelate + D-Alanyl-D-alanine <=> ADP + Orthophosphate + UDP-N-acetylmuramoyl-L-alanyl-D-glutamyl-6-carboxy-L-lysyl-D-alanyl-D-alanine (R04617, EC 6.3.2.10). Catalysed by UDP-N-acetylmuramoyl-tripeptide--D-alanyl-D-alanine ligase: murF (NSPWAT_0840).
  L-Homoserine <=> L-Aspartate 4-semialdehyde. L-Homoserine + NAD+ <=> L-Aspartate 4-semialdehyde + NADH + H+ (R01773, EC 1.1.1.3). Catalysed by homoserine dehydrogenase: hom (NSPWAT_1599).
  L-Homoserine <=> L-Aspartate 4-semialdehyde. L-Homoserine + NADP+ <=> L-Aspartate 4-semialdehyde + NADPH + H+ (R01775, EC 1.1.1.3). Catalysed by homoserine dehydrogenase: hom.

This pathway is Lysine biosynthesis - Nitrospina watsonii.
KEGG pathway nwt00300
Class: Metabolism > Amino acid metabolism

Modules complete in this genome:
  Lysine biosynthesis, DAP aminotransferase pathway, aspartate => lysine (M00527)
